Gut microbiome atlas model msp_0119: Primary bile acid biosynthesis
Organism: unclassified Acidaminococcaceae (metagenomic species pangenome msp_0119)
8 reactions.
The model file names no subsystems; reactions are grouped by the subsystem or pathway that their identifiers have in BiGG, VMH, KEGG or MetaCyc, so a group may be only a fragment of its pathway.

- H2O + Taurocholate ⇌ Taurine + Cholate in the cytosol. Taurocholate amidohydrolase (EC 3.5.1.24), no gene assigned.
- H2O + Taurochenodeoxycholate ⇌ Taurine + Chenodiol in the cytosol. chenodeoxycholoyltaurine amidohydrolase (EC 3.5.1.24, 3.5.1.74), no gene assigned.
- H2O + Glycochenodeoxycholate ⇌ Glycine + Chenodiol in the cytosol. Glycochenodeoxycholate amidohydrolase (EC 3.5.1.24), no gene assigned.
- H2O + Glycocholate ⇌ Glycine + Cholate in the cytosol. Glycocholate amidohydrolase (EC 3.5.1.24), no gene assigned.
- NADH + H+ + 7alpha-Hydroxy-5beta-cholestan-3-one → NAD + 5beta-Cholestane-3alpha,7alpha-diol in the cytosol. 3alpha,7alpha-Dihydroxy-5beta-cholestane:NAD+ oxidoreductase (EC 1.1.1.50, 1.1.1.53), no gene assigned.
- NADPH + H+ + 7alpha-Hydroxy-5beta-cholestan-3-one → NADP + 5beta-Cholestane-3alpha,7alpha-diol in the cytosol. 3alpha,7alpha-Dihydroxy-5beta-cholestane:NADP+ oxidoreductase (EC 1.1.1.50, 1.1.1.53), no gene assigned.
- NADH + H+ + 7alpha,12alpha-Dihydroxy-5beta-cholestan-3-one → NAD + 3alpha,7alpha,12alpha-Trihydroxycoprostane in the cytosol. 3alpha,7alpha,12alpha-Trihydroxy-5beta-cholestane:NAD+ (EC 1.1.1.50, 1.1.1.53), no gene assigned.
- NADPH + H+ + 7alpha,12alpha-Dihydroxy-5beta-cholestan-3-one → NADP + 3alpha,7alpha,12alpha-Trihydroxycoprostane in the cytosol. 3alpha,7alpha,12alpha-Trihydroxy-5beta-cholestane:NADP+ (EC 1.1.1.50, 1.1.1.53), no gene assigned.